# Dnah1
Organism: Rattus norvegicus (translated from human by orthology)
Identifier: Q63164
Protein name: Dynein axonemal heavy chain 1

Regulation collected from pathway and interaction resources:
Binding partners, no direction known: App [InnateDB, SPIKE; PMID 16049941, 17145710]